Organism: Enterococcus faecium DO. Proteins placed by automatic annotation (unreviewed entries).

Member: ribonucleoside-diphosphate reductase (EC 1.17.4.1). Genes: nrdE (HMPREF0351_12378, Q3Y0E5), nrdF (HMPREF0351_12379, Q3Y0E6)
  a 2'-deoxyribonucleoside 5'-diphosphate + [thioredoxin]-disulfide + H2O = a ribonucleoside 5'-diphosphate + [thioredoxin]-dithiol [RHEA:23252]

Pathway: DNA replication (genetic information processing) in Enterococcus faecium DO.
